Organism: Gracilariopsis chorda. Proteins placed by automatic annotation (unreviewed entries).

Member. Genes: BWQ96_06749 (A0A2V3IN64)
  ATP + H2O = ADP + phosphate + H(+) [RHEA:13065]
Other members. Genes: BWQ96_09737 (A0A2V3IER3), BWQ96_05005 (A0A2V3IT10), BWQ96_03274 (A0A2V3IXR6)

Pathway: polypeptide chain elongation (protein biosynthesis) in Gracilariopsis chorda.
